Organism: Dorcoceras hygrometricum
Source: PlantRegMap
Method: promoter motif matches that lie in conserved elements or pass the FunTFBS conservation filter

Targets with a functional binding site (FunTFBS) (27):
F511_01650, F511_04681, F511_05437, F511_08430, F511_09581, F511_12393, F511_13223, F511_13334, F511_13774, F511_13859, F511_15808, F511_16950, F511_20910, F511_21150, F511_21237, F511_21691, F511_22514, F511_22516, F511_23609, F511_25081, F511_29613, F511_29662, F511_36699, F511_36926, F511_39056,
F511_41947, F511_42440

Targets with a motif in a conserved element (83):
F511_00197, F511_06852, F511_40646, F511_12932, F511_08166, F511_14060, F511_38867, F511_41539, F511_14359, F511_13581, F511_14547, F511_24128, F511_18281, F511_14295, F511_17033, F511_41912, F511_15043, F511_25420, F511_07863, F511_08623, F511_00387, F511_06663, F511_31834, F511_36866, F511_40358,
F511_21867, F511_31192, F511_23983, F511_07182, F511_14894, F511_12069, F511_07077, F511_14790, F511_22371, F511_06606, F511_15964, F511_33827, F511_31832, F511_24022, F511_15389, F511_24007, F511_00532, F511_18419, F511_31304, F511_36021, F511_38913, F511_40352, F511_32735, F511_19084, F511_01365,
F511_30993, F511_25836, F511_21810, F511_19352, F511_36046, F511_21102, F511_38514, F511_41182, F511_12913, F511_14885, F511_18728, F511_21585, F511_03672, F511_39968, F511_27311, F511_07083, F511_19604, F511_37009, F511_24979, F511_25487, F511_28715, F511_14433, F511_05133, F511_10181, F511_29682,
F511_16563, F511_20912, F511_03944, F511_20808, F511_26219, F511_21092, F511_28677, F511_32801

Regulon: F511_20354 targets
